5-aminoimidazole ribonucleotide biosynthesis I

Organism: Streptococcus pneumoniae D39
Source: SPNE373153Cyc 17.0 (computationally predicted pathway/genome database)

Steps:
1. 5-phospho-α-D-ribose 1-diphosphate + L-glutamine + H2O => 5-phospho-β-D-ribosyl-amine + diphosphate + L-glutamate (EC 2.4.2.14; PRPPAMIDOTRANS-RXN)
   enzyme: amidophosphoribosyltransferase, encoded by purF (SPD_0053); located in cytoplasm
2. 5-phospho-β-D-ribosyl-amine + ATP + glycine => H+ + ADP + phosphate + 5-phospho-ribosyl-glycineamide (EC 6.3.4.13; GLYRIBONUCSYN-RXN)
   enzyme: phosphoribosylamine--glycine ligase, encoded by purD (SPD_0058); located in cytoplasm
3. 10-formyl-tetrahydrofolate + 5-phospho-ribosyl-glycineamide => H+ + tetrahydrofolate + 5'-phosphoribosyl-N-formylglycineamide (EC 2.1.2.2; GART-RXN)
   enzyme: phosphoribosylglycinamide formyltransferase, encoded by purN (SPD_0055); located in cytoplasm
4. ATP + 5'-phosphoribosyl-N-formylglycineamide + L-glutamine + H2O => H+ + L-glutamate + ADP + phosphate + 5-phosphoribosyl-N-formylglycineamidine (EC 6.3.5.3; FGAMSYN-RXN)
   enzyme: phosphoribosylformylglycinamidine synthase, encoded by SPD_0052; located in cytoplasm
5. ATP + 5-phosphoribosyl-N-formylglycineamidine => H+ + ADP + phosphate + 5-amino-1-(5-phospho-D-ribosyl)imidazole (EC 6.3.3.1; AIRS-RXN)
   enzyme: phosphoribosylaminoimidazole synthetase, encoded by purM (SPD_0054); located in cytoplasm

Genes (5): purF, purD, purN, SPD_0052, purM

Identifier: PWY-6121
Pathway class: 5-Aminoimidazole Ribonucleotide Biosynthesis
Part of: superpathway of 5-aminoimidazole ribonucleotide biosynthesis; purine nucleotides de novo biosynthesis II
Linked pathways: 5-amino-1-(5-phospho-D-ribosyl)imidazole -> purine nucleotides de novo biosynthesis I -> purine nucleotides de novo biosynthesis II -> superpathway of thiamin diphosphate biosynthesis I
Evidence: computational
